Carbohydrate-active enzymes of one genome, by CAZy family (locus or protein name [GenBank protein]).
Glycoside Hydrolases (GH) in 48 proteins; GlycosylTransferases (GT) in 100 proteins; Carbohydrate Esterases (CE) in 4 proteins; Carbohydrate-Binding Modules (CBM) in 6 proteins

GH2
  Mrad2831_0188 [ACB22214.1]
GH3
  Mrad2831_2765 [ACB24749.1]
GH5
  Mrad2831_5358 [ACB27305.1]
GH8
  Mrad2831_0273 [ACB22299.1]
  Mrad2831_4797 [ACB26757.1]
GH10
  Mrad2831_3907 [ACB25881.1]
GH13
  Mrad2831_0315 [ACB22339.1]
  Mrad2831_1595 [ACB23590.1]
  Mrad2831_1598 [ACB23593.1]
  Mrad2831_4463 [ACB26429.1]
GH13+GH13
  Mrad2831_1599 [ACB23594.1]
GH15
  Mrad2831_2304 [ACB24299.1]
  Mrad2831_2475 [ACB24470.1]
  Mrad2831_5896 [ACB27835.1]
GH16
  Mrad2831_4545 [ACB26511.1]
  Mrad2831_4600 [ACB26566.1]
  Mrad2831_6294 [ACB28216.1]
GH19
  Mrad2831_5673 [ACB27618.1]
GH23
  Mrad2831_0268 [ACB22294.1]
  Mrad2831_0812 [ACB22822.1]
  Mrad2831_1889 [ACB23884.1]
  Mrad2831_3599 [ACB25575.1]
  Mrad2831_3883 [ACB25857.1]
  Mrad2831_5606 [ACB27551.1]
  Mrad2831_5677 [ACB27622.1]
GH24
  Mrad2831_2642 [ACB24626.1]
GH25
  Mrad2831_5518 [ACB27463.1]
GH77+GH13
  Mrad2831_1600 [ACB23595.1]
GH102
  Mrad2831_3714 [ACB25689.1]
GH103
  Mrad2831_0039 [ACB22066.1]
  Mrad2831_0346 [ACB22369.1]
  Mrad2831_0959 [ACB22969.1]
  Mrad2831_3356 [ACB25334.1]
GH176
  Mrad2831_3150 [ACB25132.1]
GH186
  Mrad2831_2425 [ACB24420.1]
  Mrad2831_3903 [ACB25877.1]
  Mrad2831_2986 [ACB24970.1]
GHnc
  Mrad2831_0190 [ACB22216.1]
  Mrad2831_1676 [ACB23671.1]
  Mrad2831_1773 [ACB23768.1]
  Mrad2831_3385 [ACB25363.1]
  Mrad2831_3772 [ACB25747.1]
  Mrad2831_6321 [ACB28243.1]
GT1
  Mrad2831_2036 [ACB24031.1]
  Mrad2831_2098 [ACB24093.1]
  Mrad2831_2103 [ACB24098.1]
  Mrad2831_2825 [ACB24809.1]
  Mrad2831_2827 [ACB24811.1]
  Mrad2831_3877 [ACB25851.1]
GT2
  Mrad2831_0275 [ACB22301.1]
  Mrad2831_0374 [ACB22396.1]
  Mrad2831_0503 [ACB22514.1]
  Mrad2831_0575 [ACB22586.1]
  Mrad2831_1216 [ACB23220.1]
  Mrad2831_1257 [ACB23259.1]
  Mrad2831_1578 [ACB23573.1]
  Mrad2831_1579 [ACB23574.1]
  Mrad2831_1627 [ACB23622.1]
  Mrad2831_2163 [ACB24158.1]
  Mrad2831_2552 [ACB24542.1]
  Mrad2831_2977 [ACB24961.1]
  Mrad2831_2987 [ACB24971.1]
  Mrad2831_3347 [ACB25325.1]
  Mrad2831_3488 [ACB25465.1]
  Mrad2831_3489 [ACB25466.1]
  Mrad2831_3633 [ACB25609.1]
  Mrad2831_3902 [ACB25876.1]
  Mrad2831_4045 [ACB26017.1]
  Mrad2831_4544 [ACB26510.1]
  Mrad2831_4552 [ACB26518.1]
  Mrad2831_4592 [ACB26558.1]
  Mrad2831_4593 [ACB26559.1]
  Mrad2831_4601 [ACB26567.1]
  Mrad2831_4618 [ACB26584.1]
  Mrad2831_4622 [ACB26588.1]
  Mrad2831_4799 [ACB26759.1]
  Mrad2831_5029 [ACB26987.1]
  Mrad2831_5107 [ACB27064.1]
  Mrad2831_5475 [ACB27420.1]
  Mrad2831_5481 [ACB27426.1]
GT2+GT2
  Mrad2831_1184 [ACB23191.1]
  Mrad2831_1729 [ACB23724.1]
GT2+GT4
  Mrad2831_1213 [ACB23217.1]
GT2+GTnc
  Mrad2831_1204 [ACB23211.1]
  Mrad2831_1576 [ACB23571.1]
GT4
  Mrad2831_0177 [ACB22203.1]
  Mrad2831_0178 [ACB22204.1]
  Mrad2831_0179 [ACB22205.1]
  Mrad2831_0180 [ACB22206.1]
  Mrad2831_0182 [ACB22208.1]
  Mrad2831_0236 [ACB22262.1]
  Mrad2831_0249 [ACB22275.1]
  Mrad2831_0758 [ACB22769.1]
  Mrad2831_1319 [ACB23317.1]
  Mrad2831_2434 [ACB24429.1]
  Mrad2831_2711 [ACB24695.1]
  Mrad2831_2826 [ACB24810.1]
  Mrad2831_3078 [ACB25060.1]
  Mrad2831_3151 [ACB25133.1]
  Mrad2831_3159 [ACB25141.1]
  Mrad2831_3592 [ACB25568.1]
  Mrad2831_3672 [ACB25648.1]
  Mrad2831_4354 [ACB26320.1]
  Mrad2831_4355 [ACB26321.1]
  Mrad2831_4547 (fragment) [ACB26513.1]
  Mrad2831_4553 [ACB26519.1]
  Mrad2831_4558 [ACB26524.1]
  Mrad2831_5108 [ACB27065.1]
  Mrad2831_5356 [ACB27303.1]
  Mrad2831_5357 [ACB27304.1]
  Mrad2831_5391 [ACB27338.1]
  Mrad2831_5392 [ACB27339.1]
  Mrad2831_5473 [ACB27418.1]
  Mrad2831_5479 [ACB27424.1]
GT4+GTnc
  Mrad2831_4549 [ACB26515.1]
GT5
  Mrad2831_1596 [ACB23591.1]
GT19
  Mrad2831_3434 [ACB25411.1]
GT20
  Mrad2831_1485 [ACB23480.1]
GT21
  Mrad2831_0974 [ACB22984.1]
  Mrad2831_3865 [ACB25839.1]
GT25
  Mrad2831_3344 [ACB25322.1]
GT26
  Mrad2831_5389 [ACB27336.1]
GT28
  Mrad2831_2356 [ACB24351.1]
GT30
  Mrad2831_0889 [ACB22899.1]
GT35
  Mrad2831_1594 [ACB23589.1]
GT51
  Mrad2831_0314 [ACB22338.1]
  Mrad2831_0611 [ACB22622.1]
  Mrad2831_0878 [ACB22888.1]
  Mrad2831_0912 [ACB22922.1]
  Mrad2831_3175 [ACB25157.1]
  Mrad2831_3611 [ACB25587.1]
  Mrad2831_4359 [ACB26325.1]
GT107
  Mrad2831_0948 [ACB22958.1]
GT119
  Mrad2831_2357 [ACB24352.1]
GT121
  Mrad2831_5482 [ACB27427.1]
GTnc
  Mrad2831_0239 [ACB22265.1]
  Mrad2831_1214 [ACB23218.1]
  Mrad2831_3634 [ACB25610.1]
  Mrad2831_4619 [ACB26585.1]
CE4
  Mrad2831_5844 [ACB27783.1]
  Mrad2831_6198 [ACB28122.1]
CE11
  Mrad2831_2349 [ACB24344.1]
  Mrad2831_2875 [ACB24859.1]
CBM48+GH13
  Mrad2831_1151 [ACB23160.1]
  Mrad2831_1486 [ACB23481.1]
  Mrad2831_1597 [ACB23592.1]
  Mrad2831_1601 [ACB23596.1]
CBM50
  Mrad2831_1930 [ACB23925.1]
  Mrad2831_2270 [ACB24265.1]

Name of this entry: Methylobacterium radiotolerans JCM 2831.